A KEGG organism pathway
Organism: Vulpes vulpes (red fox) (Eukaryotes > Animals > Mammals > Carnivora)
Derived from the reference map by orthology, which does not show that the pathway is active here.

## Interactions and regulation (reference wiring, genes placed by orthology)
Key: -> activation, -| inhibition, => induced expression, =| repressed expression, --- binding, -+- dissociation, ..> indirect effect, -/- lost interaction, ... state change.
ERBB2 -> GRB2
ERBB2 --- CD44
CD44 -> VAV2/VAV1/VAV3
CD44 --- Hyaluronic acid
VAV2/VAV1/VAV3 -> RAC1
GRB2 -> HRAS group (HRAS, KRAS, NRAS, RRAS, RRAS2, MRAS) (indirect effect)
HRAS group -> BRAF/RAF1/ARAF
BRAF/RAF1/ARAF -> MAP2K2 (phosphorylation)
MAP2K2 -> MAPK1/MAPK3 (phosphorylation)
SRC -> HCLS1/CTTN (phosphorylation)
COL1A1/COL1A2 -> ITGA2/ITGB1
VTN -> ITGAV/ITGB3
VTN --- Heparan sulfate
Heparan sulfate --- ITGA2/ITGB1
MAPK1/MAPK3 => MMP9; PLAU; PLAUR (indirect effect)
CD44 --- CDC42; IQGAP1
IQGAP1 -> MAPK1/MAPK3
MAPK1/MAPK3 phosphorylates ELK1 and ESR1
ESR1 => CCND1
ELK1 => CCND1
CDC42 -> PAK1
PAK1 --- FLNA; TIAM1
TIAM1 -> RAC1
RAC1 ..> PAK1
the complex of CDC42 + IQGAP1 --- ACTG1/ACTB
FN1 --- Heparan sulfate
FN1 -> ITGAV/ITGB5
WNT1 -> FZD2 group (FZD2, FZD3, FZD4, FZD8, FZD5, FZD6, FZD7, FZD1, FZD10, FZD9)
FZD2 group -> CTNNB1 (indirect effect)
Binding domain for HGF in heparin/heparan sulfate --- HGF
HGF -> MET
MET -> GAB1; GRB2
BRAF/RAF1/ARAF -> MAPK1/MAPK3 (phosphorylation, indirect effect)
GAB1 -> PIK3CD group (PIK3CD, PIK3CA, PIK3CB, PIK3R2, PIK3R3, PIK3R1)
PIK3CD group -> AKT3/AKT2/AKT1 (phosphorylation, indirect effect)
CD44 -> TIAM1; ARHGEF1; ARHGEF12
ARHGEF12 -> RHOA
RHOA -> PLCE1
PLCE1 ..> ITPR1/ITPR2/ITPR3
ITPR1/ITPR2/ITPR3 -> CAMK2B group (CAMK2B, CAMK2G, CAMK2A, CAMK2D) (indirect effect)
CAMK2B group phosphorylates FLNA
ARHGEF1 --- RHOA
RHOA --- ROCK1/ROCK2
ROCK1/ROCK2 ..> ANK1/ANK2/ANK3
ROCK1/ROCK2 -> GAB1; SLC9A1; PPP1CA group (PPP1CA, PPP1CB, PPP1CC, PPP1R12A, PPP1R12B, PPP1R12C) (phosphorylation)
ANK1/ANK2/ANK3 --- TIAM1
FN1 -> ITGA5/ITGB1; SDC2
SDC2 -> EZR; RDX; MSN
EZR -> ACTG1/ACTB
MSN -> ACTG1/ACTB
RDX -> ACTG1/ACTB
CD44 --- ANK1/ANK2/ANK3
ANK1/ANK2/ANK3 -> ITPR1/ITPR2/ITPR3
CD44 --- NANOG/112913159 [NANOG]; TWIST2/TWIST1
NANOG/112913159 [NANOG] --- the complex of DDX5 + DROSHA; STAT3
FN1 --- Binding domain for FGF2 in heparin/heparan sulfate
FN1 -> SDC4
Binding domain for FGF2 in heparin/heparan sulfate --- FGF2
FGF2 -> FGFR1
FGFR1 -> FRS2; PLCG1/PLCG2/112911890 [PLCG2]
PLCG1/PLCG2/112911890 [PLCG2] -> PRKCA/PRKCB/PRKCG (indirect effect)
FRS2 -> the complex of GRB2 + PTPN11/112926139 [PTPN11] (indirect effect)
the complex of GRB2 + PTPN11/112926139 [PTPN11] -> SOS2/SOS1
SOS2/SOS1 -> HRAS group
HRAS group -> MAPK1/MAPK3 (phosphorylation, indirect effect)
ITGA5/ITGB1 -> SRC
SRC -> PTK2
SDC4 -> PRKCA; NUDT16L1; PXN; PTK2
the complex of EGFR + CAV1/CAV2/CAV3 ..> CD63
Binding domain for FGF2 in heparin/heparan sulfate --- HBEGF
FGFR1 -> MAPK1/MAPK3 (phosphorylation, indirect effect)
HBEGF -> EGFR
EGFR -> MAPK1/MAPK3 (phosphorylation, indirect effect)
GPC1 -> HBEGF; FGF2
DCN --- IGF1; EGFR; the complex of TLR2 + TLR4; ERBB2/ERBB3/ERBB4; MET
DCN -| TGFB1
IGF1 --- IGF1R
IGF1R -> PIK3CD group (phosphorylation)
PIK3CD group -> PDPK1 (indirect effect)
AKT3/AKT2/AKT1 -> MTOR (indirect effect)
MTOR -> RPS6KB1/RPS6KB2 (phosphorylation)
RPS6KB1/RPS6KB2 -> the complex of EIF4B + RPS6/112925882 [RP-S6e]
PDPK1 -> RPS6KB1/RPS6KB2 (indirect effect)
EGFR -> CASP3; MAPK1/MAPK3 (indirect effect)
MAPK1/MAPK3 => CDKN1A (indirect effect)
ERBB2/ERBB3/ERBB4 -| CTNNB1; MYC; HIF1A (indirect effect)
MYC => TFAP4
TFAP4 -| CDKN1A
CTNNB1 => VEGFA
HIF1A => VEGFA
the complex of TLR2 + TLR4 => PDCD4; TNF; IL12B (indirect effect)
MET --- CBL
CBL -| MYC; CTNNB1; HIF1A (indirect effect)
CBL => TIMP3; THBS1 (indirect effect)
THBS1 -| MMP2; MMP9
MMP2 -| VEGFA
VEGFA -| KDR
MMP9 -| VEGFA
TIMP3 -| MMP2; MMP9
Heparan sulfate --- WNT1 group (WNT1, WNT2B, WNT2, WNT3A, WNT3, WNT4, WNT5A, WNT5B, WNT6, WNT7A, WNT7B, WNT8B, WNT8A, WNT9A, WNT9B, WNT10B, WNT10A, WNT11, WNT16)
WNT1 group -> FZD2 group
GPC3 -> IGF2; WNT1 group
IGF2 -> IGF1R
IGF1R -> MAPK1/MAPK3 (phosphorylation, indirect effect)
IHH --- Heparan sulfate
IHH -> GPC3
IHH -+- PTCH1
PTCH1 --- SMO
LUM -> FASLG
LUM -| MDM2; TGFB2
FASLG -> FAS
TGFB2 -> SMAD2 (phosphorylation, indirect effect)
MDM2 -| TP53
HSPG2 -> ITGA2/ITGB1; VEGFA
HSPG2 ... HSPG2
ITGA2/ITGB1 -> PTPN6; PRKACA/PRKACB
PTPN6 -| KDR (dephosphorylation)
PRKACA/PRKACB -> PTK2 (phosphorylation)
PTK2 -> MAPK14 group (MAPK14, MAPK13, MAPK12, MAPK11)
MAPK14 group -> HSPB2 (phosphorylation)
VEGFA -> KDR
Heparan sulfate --- VEGFA

## Genes
WNT2B (112907938): protein Wnt-2b isoform X1 [K00182]
WNT2 (112929869): protein Wnt-2 [K00182]
WNT3A (112911970): protein Wnt-3a [K00312]
WNT3 (112920633): proto-oncogene Wnt-3 [K00312]
WNT4 (112929848): protein Wnt-4 isoform X1 [K00408]
WNT5A (112909974): protein Wnt-5a isoform X1 [K00444]
WNT5B (112917420): protein Wnt-5b [K00444]
WNT6 (112922542): protein Wnt-6 [K00445]
WNT7A (112914456): protein Wnt-7a [K00572]
WNT7B (112935842): protein Wnt-7b isoform X1 [K00572]
WNT8B (112914893): protein Wnt-8b [K00714]
WNT8A (112921902): protein Wnt-8a [K00714]
PIK3CD (112924665): phosphatidylinositol 4,5-bisphosphate 3-kinase catalytic subunit delta isoform [K00922; EC 2.7.1.153]
PIK3CA (112926217): phosphatidylinositol 4,5-bisphosphate 3-kinase catalytic subunit alpha isoform [K00922; EC 2.7.1.153]
PIK3CB (112934961): phosphatidylinositol 4,5-bisphosphate 3-kinase catalytic subunit beta isoform [K00922; EC 2.7.1.153]
WNT9A (112911976): protein Wnt-9a [K01064]
WNT9B (112920632): protein Wnt-9b [K01064]
PLCG1 (112928123): 1-phosphatidylinositol 4,5-bisphosphate phosphodiesterase gamma-1 isoform X1 [K01116; EC 3.1.4.11]
PLAU (112924613): urokinase-type plasminogen activator [K01348; EC 3.4.21.73]
WNT10B (112921097): protein Wnt-10b [K01357]
WNT10A (112922477): protein Wnt-10a [K01357]
CTSL (112908678): LOW QUALITY PROTEIN: cathepsin L1 [K01365; EC 3.4.22.15]
112908732: cathepsin L1-like [K01365; EC 3.4.22.15]
112912558: cathepsin L1 [K01365; EC 3.4.22.15]
112919088: cathepsin L1-like [K01365; EC 3.4.22.15]
WNT11 (112928634): protein Wnt-11 [K01384]
MMP2 (112929621): 72 kDa type IV collagenase [K01398; EC 3.4.24.24]
MMP9 (112931929): matrix metalloproteinase-9 [K01403; EC 3.4.24.35]
WNT16 (112910612): protein Wnt-16 [K01558]
CTNNB1 (112921625): catenin beta-1 isoform X1 [K02105]
CASP3 (112934766): caspase-3 isoform X1 [K02187; EC 3.4.22.56]
FZD2 (112910678): frizzled-2 [K02235]
FZD3 (112926772): frizzled-3 [K02329]
FZD4 (112932336): frizzled-4 [K02354]
FZD8 (112921504): LOW QUALITY PROTEIN: frizzled-8 [K02375]
FZD5 (112922465): frizzled-5 [K02375]
FZD6 (112916996): frizzled-6 [K02376]
FZD7 (112922796): frizzled-7 [K02432]
FZD1 (112923874): frizzled-1 [K02432]
PIK3R2 (112913170): phosphatidylinositol 3-kinase regulatory subunit beta [K02649]
PIK3R3 (112914774): phosphatidylinositol 3-kinase regulatory subunit gamma isoform X1 [K02649]
PIK3R1 (112935820): phosphatidylinositol 3-kinase regulatory subunit alpha isoform X1 [K02649]
PRKCA (112920728): protein kinase C alpha type [K02677; EC 2.7.11.13]
HRAS (112914428): GTPase HRas isoform X1 [K02833]
FZD10 (112933856): frizzled-10 [K02842]
FZD9 (112935737): frizzled-9 [K02842]
RPS6 (112922008): 40S ribosomal protein S6 [K02991]
112925882: LOW QUALITY PROTEIN: 40S ribosomal protein S6-like [K02991]
SOS2 (112921310): son of sevenless homolog 2 [K03099]
SOS1 (112935267): son of sevenless homolog 1 isoform X1 [K03099]
TNF (112913803): tumor necrosis factor [K03156]
WNT1 (112921098): proto-oncogene Wnt-1 isoform X1 [K03209]
EIF4B (112921163): translation initiation factor 4B [K03258]
DROSHA (112908608): ribonuclease 3 isoform X1 [K03685; EC 3.1.26.3]
PLAUR (112931434): urokinase plasminogen activator surface receptor [K03985]
PRKACA (112908063): cAMP-dependent protein kinase catalytic subunit alpha [K04345; EC 2.7.11.11]
PRKACB (112924478): cAMP-dependent protein kinase catalytic subunit beta isoform X1 [K04345; EC 2.7.11.11]
EGFR (112925820): epidermal growth factor receptor [K04361; EC 2.7.10.1]
FGFR1 (112916136): fibroblast growth factor receptor 1 isoform X1 [K04362; EC 2.7.10.1]
GRB2 (112920790): growth factor receptor-bound protein 2 [K04364]
BRAF (112907060): serine/threonine-protein kinase B-raf isoform X1 [K04365; EC 2.7.11.1]
RAF1 (112933694): RAF proto-oncogene serine/threonine-protein kinase isoform X1 [K04366; EC 2.7.11.1]
MAP2K2 (112935545): dual specificity mitogen-activated protein kinase kinase 2 [K04369; EC 2.7.12.2]
MAPK1 (112907501): mitogen-activated protein kinase 1 [K04371; EC 2.7.11.24]
MAPK3 (112929340): mitogen-activated protein kinase 3 [K04371; EC 2.7.11.24]
ELK1 (112907276): ETS domain-containing protein Elk-1 [K04375]
MYC (112915979): myc proto-oncogene protein [K04377]
FASLG (112921762): tumor necrosis factor ligand superfamily member 6 [K04389]
FAS (112931965): tumor necrosis factor receptor superfamily member 6 [K04390]
RAC1 (112910012): ras-related C3 botulinum toxin substrate 1 [K04392]
CDC42 (112929847): cell division control protein 42 homolog isoform X1 [K04393]
PAK1 (112928622): serine/threonine-protein kinase PAK 1 [K04409; EC 2.7.11.1]
FLNA (112911473): filamin-A isoform X1 [K04437]
MAPK14 (112913931): mitogen-activated protein kinase 14 isoform X1 [K04441; EC 2.7.11.24]
MAPK13 (112913932): mitogen-activated protein kinase 13 isoform X1 [K04441; EC 2.7.11.24]
MAPK12 (112935862): mitogen-activated protein kinase 12 [K04441; EC 2.7.11.24]
MAPK11 (112935863): mitogen-activated protein kinase 11 [K04441; EC 2.7.11.24]
TP53 (112924853): cellular tumor antigen p53 [K04451]
AKT3 (112923528): RAC-gamma serine/threonine-protein kinase isoform X1 [K04456; EC 2.7.11.1]
AKT2 (112928376): RAC-beta serine/threonine-protein kinase [K04456; EC 2.7.11.1]
AKT1 (112930303): RAC-alpha serine/threonine-protein kinase isoform X1 [K04456; EC 2.7.11.1]
SMAD2 (112918856): mothers against decapentaplegic homolog 2 isoform X1 [K04500]
CCND1 (112924157): G1/S-specific cyclin-D1 [K04503]
RHOA (112911519): transforming protein RhoA [K04513]
ROCK1 (112925736): rho-associated protein kinase 1 isoform X1 [K04514; EC 2.7.11.39]
CAMK2B (112911701): calcium/calmodulin-dependent protein kinase type II subunit beta [K04515; EC 2.7.11.17]
CAMK2G (112924513): calcium/calmodulin-dependent protein kinase type II subunit gamma isoform X1 [K04515; EC 2.7.11.17]
CAMK2A (112927337): calcium/calmodulin-dependent protein kinase type II subunit alpha isoform X1 [K04515; EC 2.7.11.17]
CAMK2D (112931026): calcium/calmodulin-dependent protein kinase type II subunit delta isoform X1 [K04515; EC 2.7.11.17]
DCN (112914904): decorin [K04660]
RPS6KB1 (112917940): ribosomal protein S6 kinase beta-1 isoform X1 [K04688; EC 2.7.11.1]
RPS6KB2 (112924182): ribosomal protein S6 kinase beta-2 isoform X1 [K04688; EC 2.7.11.1]
STAT3 (112910741): signal transducer and activator of transcription 3 [K04692]
CBL (112920322): E3 ubiquitin-protein ligase CBL [K04707; EC 2.3.2.27]
ITPR1 (112913302): inositol 1,4,5-trisphosphate receptor type 1 [K04958]
ITPR2 (112917203): inositol 1,4,5-trisphosphate receptor type 2 [K04959]
ITPR3 (112913900): inositol 1,4,5-trisphosphate receptor type 3 isoform X1 [K04960]
ERBB2 (112917778): receptor tyrosine-protein kinase erbB-2 isoform X1 [K05083; EC 2.7.10.1]
ERBB3 (112922396): receptor tyrosine-protein kinase erbB-3 [K05084; EC 2.7.10.1]
ERBB4 (112922459): receptor tyrosine-protein kinase erbB-4 [K05085; EC 2.7.10.1]
IGF1R (112922150): insulin-like growth factor 1 receptor [K05087; EC 2.7.10.1]
KDR (112923722): vascular endothelial growth factor receptor 2 [K05098; EC 2.7.10.1]
MET (112929871): hepatocyte growth factor receptor isoform X1 [K05099; EC 2.7.10.1]
IL12B (112928651): interleukin-12 subunit beta [K05425]
VEGFA (112914029): vascular endothelial growth factor A [K05448]
IGF1 (112930717): insulin-like growth factor I isoform X1 [K05459]
HGF (112925397): hepatocyte growth factor isoform X1 [K05460]
ACTG1 (112920888): LOW QUALITY PROTEIN: actin, cytoplasmic 2 [K05692]
ACTB (112929326): LOW QUALITY PROTEIN: actin, cytoplasmic 1 [K05692]
PTPN6 (112917324): tyrosine-protein phosphatase non-receptor type 6 isoform X1 [K05697; EC 3.1.3.48]
SRC (112928171): proto-oncogene tyrosine-protein kinase Src isoform X1 [K05704; EC 2.7.10.2]
FN1 (112922455): fibronectin [K05717]
ITGB1 (112921568): integrin beta-1 [K05719]
PTK2 (112909230): focal adhesion kinase 1 isoform X1 [K05725; EC 2.7.10.2]
VAV2 (112906971): guanine nucleotide exchange factor VAV2 isoform X1 [K05730]
VAV1 (112911843): proto-oncogene vav [K05730]
VAV3 (112918233): guanine nucleotide exchange factor VAV3 isoform X1 [K05730]
TIAM1 (112909492): T-lymphoma invasion and metastasis-inducing protein 1 isoform X1 [K05731]
SLC9A1 (112931659): sodium/hydrogen exchanger 1 [K05742]
PXN (112932869): paxillin [K05760]
RDX (112925966): radixin isoform X1 [K05762]
MSN (112911210): moesin [K05763]
112911890: 1-phosphatidylinositol 4,5-bisphosphate phosphodiesterase gamma-2-like [K05859; EC 3.1.4.11]
PLCG2 (112912331): 1-phosphatidylinositol 4,5-bisphosphate phosphodiesterase gamma-2 [K05859; EC 3.1.4.11]
PLCE1 (112913979): 1-phosphatidylinositol 4,5-bisphosphate phosphodiesterase epsilon-1 [K05860; EC 3.1.4.11]
HCLS1 (112913481): cortactin [K06106]
CTTN (112924155): cortactin [K06106]
PTCH1 (112908731): patched 1 [K06225]
SMO (112928976): smoothened [K06226]
COL1A1 (112917855): collagen alpha-1(I) chain [K06236]
COL1A2 (112923896): collagen alpha-2(I) chain [K06236]
VTN (112933126): vitronectin [K06251]
HSPG2 (112929713): basement membrane-specific heparan sulfate proteoglycan core protein [K06255]
CD44 (112930492): CD44 antigen [K06256]
PPP1CA (112924187): serine/threonine-protein phosphatase PP1-alpha catalytic subunit [K06269; EC 3.1.3.16]
PPP1CB (112933024): serine/threonine-protein phosphatase PP1-beta catalytic subunit [K06269; EC 3.1.3.16]
PPP1CC (112935190): serine/threonine-protein phosphatase PP1-gamma catalytic subunit isoform X1 [K06269; EC 3.1.3.16]
PPP1R12A (112914878): protein phosphatase 1 regulatory subunit 12A isoform X1 [K06270]
PDPK1 (112909152): 3-phosphoinositide-dependent protein kinase 1 isoform X1 [K06276; EC 2.7.11.1]
CAV1 (112929872): caveolin 1 [K06278]
ITGA2 (112933797): integrin alpha-2 [K06481]
ITGA5 (112911311): integrin alpha-5 [K06484]
ITGAV (112931084): integrin alpha-V [K06487]
ITGB3 (112920636): integrin beta-3 [K06493]
CD63 (112922413): CD63 antigen [K06497]
ITGB5 (112913510): integrin beta-5 [K06588]
CDKN1A (112913942): cyclin-dependent kinase inhibitor 1 [K06625]
MDM2 (112922285): E3 ubiquitin-protein ligase Mdm2 [K06643; EC 2.3.2.27]
MTOR (112929738): serine/threonine-protein kinase mTOR [K07203; EC 2.7.11.1]
112926139: tyrosine-protein phosphatase non-receptor type 11-like [K07293; EC 3.1.3.48]
PTPN11 (112935165): tyrosine-protein phosphatase non-receptor type 11 isoform X1 [K07293; EC 3.1.3.48]
ARHGEF12 (112920313): rho guanine nucleotide exchange factor 12 isoform X1 [K07532]
KRAS (112917213): GTPase KRas isoform X1 [K07827]
NRAS (112916766): GTPase NRas [K07828]
RRAS (112931379): ras-related protein R-Ras [K07829]
RRAS2 (112927048): ras-related protein R-Ras2 isoform X1 [K07830]
MRAS (112935006): ras-related protein M-Ras [K07831]
HPSE (112919568): heparanase [K07964; EC 3.2.1.166]
HPSE2 (112914666): heparanase 2 [K07965; EC 3.2.1.-]
EZR (112935109): ezrin isoform X1 [K08007]
GPC1 (112911253): glypican 1 [K08107]
GPC3 (112907859): glypican 3 [K08109]
LUM (112914903): lumican [K08122]
HIF1A (112921294): hypoxia-inducible factor 1 alpha [K08268]
HBEGF (112907933): heparin-binding EGF-like growth factor [K08523]
ESR1 (112919529): estrogen receptor alpha [K08550]
ARAF (112907269): serine/threonine-protein kinase A-Raf isoform X1 [K08845; EC 2.7.11.1]
TWIST2 (112908765): twist [K09069]
TWIST1 (112915734): twist [K09069]
TFAP4 (112923268): transcription factor AP-4 [K09108]
ANK2 (112931022): ankyrin-2 [K09255]
ANK3 (112931058): ankyrin-3 [K09259]
HOXD10 (112916516): homrobox protein Hox-D10 [K09295]
HSPB2 (112925980): heat shock protein beta-2 [K09543]
GAB1 (112911650): GRB2-associated-binding protein 1 [K09593]
TLR2 (112933419): toll-like receptor 2 [K10159]
TLR4 (112923099): toll-like receptor 4 isoform X1 [K10160]
112913159: homeobox protein Nanog [K10164]
NANOG (112917587): homeobox protein Nanog [K10164]
ANK1 (112916151): ankyrin-1 [K10380]
IHH (112922445): indian hedgehog [K11989]
PPP1R12B (112934572): protein phosphatase 1 regulatory subunit 12B isoform X1 [K12329]
ARHGEF1 (112931193): Rho guanine nucleotide exchange factor 1 [K12330]
FRS2 (112922278): fibroblast growth factor receptor substrate 2 isoform X1 [K12461]
DDX5 (112920717): probable ATP-dependent RNA helicase DDX5 [K12823; EC 5.6.2.7]
CAV2 (112929900): caveolin 2 [K12958]
CAV3 (112933680): caveolin 3 [K12959]
TGFB1 (112928349): transforming growth factor beta-1 isoform X1 [K13375]
TGFB2 (112914338): transforming growth factor beta-2 isoform X1 [K13376]
IGF2 (112924139): insulin-like growth factor II isoform X1 [K13769]
SDC2 (112931326): syndecan-2 [K16336]
SDC4 (112920070): syndecan 4 [K16338]
IQGAP1 (112921443): ras GTPase-activating-like protein IQGAP1 [K16848]
THBS1 (112919933): thrombospondin-1 [K16857]
PDCD4 (112916038): programmed cell death protein 4 [K16865]
TIMP3 (112929064): metalloproteinase inhibitor 3 [K16866]
NUDT16L1 (112923284): NUDT16-like protein 1 [K16867]
ROCK2 (112927709): rho-associated protein kinase 2 isoform X1 [K17388; EC 2.7.11.39]
PPP1R12C (112909382): protein phosphatase 1 regulatory subunit 12C [K17457]
FGF2 (112933647): fibroblast growth factor 2 [K18497]
PRKCB (112908300): protein kinase C beta type isoform X1 [K19662; EC 2.7.11.13]
PRKCG (112909321): protein kinase C gamma type isoform X1 [K19663; EC 2.7.11.13]

The pathway described above: Proteoglycans in cancer - Vulpes vulpes (red fox)
KEGG pathway vvp05205
Class: Human Diseases > Cancer: overview
